EMBL GEMs Rhizobium undicola ORS 992 ATCC 700741: PHAs Metabolism
Organism: Rhizobium undicola ORS 992 ATCC 700741
16 reactions and 2 genes.
The model file names no subsystems; reactions are grouped by the subsystem or pathway that their identifiers have in BiGG, VMH, KEGG or MetaCyc, so a group may be only a fragment of its pathway.

1. 3 Hydroxyacyl ACPCoA Transacylase
   (R)-3-Hydroxydecanoyl-[acyl-carrier protein] + Coenzyme A ⇌ Acyl carrier protein + (R)-Hydroxydecanoyl-CoA  (cytosol)

2. PHAPC100
   (R)-Hydroxydecanoyl-CoA + Medium-chain length Polyhydroxyalkanoate growing. → Coenzyme A + C10:0-Medium-chain length Polyhydroxyalkanoate.  (cytosol)
   Genes: WP_027488503.1

3. DPHAPC100
   Coenzyme A + C10:0-Medium-chain length Polyhydroxyalkanoate. → (R)-Hydroxydecanoyl-CoA + Medium-chain length Polyhydroxyalkanoate growing.  (cytosol)

4. 3R  3 Hydroxyacyl CoANADP oxidoreductase, EC 1.1.1.36
   3-Oxodecanoyl-CoA + H+ + Nicotinamide adenine dinucleotide phosphate - reduced ⇌ Nicotinamide adenine dinucleotide phosphate + (R)-Hydroxydecanoyl-CoA  (cytosol)
   Genes: WP_027487076.1

5. PHAPC120
   (R)-3-Hydroxydodecanoyl-CoA + Medium-chain length Polyhydroxyalkanoate growing. → Coenzyme A + C12:0-Medium-chain length Polyhydroxyalkanoate.  (cytosol)
   Genes: WP_027488503.1

6. DPHAPC120
   Coenzyme A + C12:0-Medium-chain length Polyhydroxyalkanoate. → (R)-3-Hydroxydodecanoyl-CoA + Medium-chain length Polyhydroxyalkanoate growing.  (cytosol)

7. PHAPC121
   (R)-Hydroxydodecanoyl-5-en-CoA + Medium-chain length Polyhydroxyalkanoate growing. → Coenzyme A + C12:1-Medium-chain length Polyhydroxyalkanoate.  (cytosol)
   Genes: WP_027488503.1

8. DPHAPC121
   Coenzyme A + C12:1-Medium-chain length Polyhydroxyalkanoate. → (R)-Hydroxydodecanoyl-5-en-CoA + Medium-chain length Polyhydroxyalkanoate growing.  (cytosol)

9. PHAPC140
   (R)-3-hydroxytetradecanoyl-coa + Medium-chain length Polyhydroxyalkanoate growing. → Coenzyme A + C14:0-Medium-chain length Polyhydroxyalkanoate.  (cytosol)
   Genes: WP_027488503.1

10. DPHAPC140
   Coenzyme A + C14:0-Medium-chain length Polyhydroxyalkanoate. → (R)-3-hydroxytetradecanoyl-coa + Medium-chain length Polyhydroxyalkanoate growing.  (cytosol)

11. PHAPC141
   (R)-3-hydroxy-cis-myristol-7-eoyl-CoA + Medium-chain length Polyhydroxyalkanoate growing. → Coenzyme A + C14:1-Medium-chain length Polyhydroxyalkanoate.  (cytosol)
   Genes: WP_027488503.1

12. DPHAPC141
   Coenzyme A + C14:1-Medium-chain length Polyhydroxyalkanoate. → (R)-3-hydroxy-cis-myristol-7-eoyl-CoA + Medium-chain length Polyhydroxyalkanoate growing.  (cytosol)

13. PHAPC60
   (R)-Hydroxyhexanoyl-CoA + Medium-chain length Polyhydroxyalkanoate growing. → Coenzyme A + C6:0-Medium-chain length Polyhydroxyalkanoate  (cytosol)
   Genes: WP_027488503.1

14. DPHAPC60
   Coenzyme A + C6:0-Medium-chain length Polyhydroxyalkanoate → (R)-Hydroxyhexanoyl-CoA + Medium-chain length Polyhydroxyalkanoate growing.  (cytosol)

15. PHAPC80
   (R)-Hydroxyoctanoyl-CoA + Medium-chain length Polyhydroxyalkanoate growing. → Coenzyme A + C8:0-Medium-chain length Polyhydroxyalkanoate.  (cytosol)
   Genes: WP_027488503.1

16. DPHAPC80
   Coenzyme A + C8:0-Medium-chain length Polyhydroxyalkanoate. → (R)-Hydroxyoctanoyl-CoA + Medium-chain length Polyhydroxyalkanoate growing.  (cytosol)